# Ribosome - Mesorhizobium onobrychidis
KEGG pathway moh03010
Organism: Mesorhizobium onobrychidis (Prokaryotes > Bacteria > Alphaproteobacteria > Mesorhizobium)
Projected from a reference pathway through KEGG orthologs, so not all of it need apply to this organism.
Class: Genetic Information Processing > Translation

[Genes]
- IHQ72_07880: 16S ribosomal RNA [K01977]
- IHQ72_09990: 16S ribosomal RNA [K01977]
- IHQ72_07895: 23S ribosomal RNA [K01980]
- IHQ72_10005: 23S ribosomal RNA [K01980]
- rrf (IHQ72_07900): 5S ribosomal RNA [K01985]
- rrf (IHQ72_10010): 5S ribosomal RNA [K01985]
- rpsA (IHQ72_01090): 30S ribosomal protein S1 [K02945]
- rpsB (IHQ72_20655): 30S ribosomal protein S2 [K02967]
- rpsC (IHQ72_22465): 30S ribosomal protein S3 [K02982]
- rpsD (IHQ72_23505): 30S ribosomal protein S4 [K02986]
- rpsE (IHQ72_22410): 30S ribosomal protein S5 [K02988]
- rpsF (IHQ72_25850): 30S ribosomal protein S6 [K02990]
- rpsG (IHQ72_22515): 30S ribosomal protein S7 [K02992]
- rpsH (IHQ72_22425): 30S ribosomal protein S8 [K02994]
- rpsI (IHQ72_23845): 30S ribosomal protein S9 [K02996]
- rpsJ (IHQ72_22500): 30S ribosomal protein S10 [K02946]
- rpsK (IHQ72_22380): 30S ribosomal protein S11 [K02948]
- IHQ72_22520: 30S ribosomal protein S12 [K02950]
- rpsM (IHQ72_22385): 30S ribosomal protein S13 [K02952]
- rpsN (IHQ72_22430): 30S ribosomal protein S14 [K02954]
- rpsO (IHQ72_00070): 30S ribosomal protein S15 [K02956]
- rpsP (IHQ72_04220): 30S ribosomal protein S16 [K02959]
- rpsQ (IHQ72_22450): 30S ribosomal protein S17 [K02961]
- IHQ72_25855: 30S ribosomal protein S18 [K02963]
- rpsS (IHQ72_22475): 30S ribosomal protein S19 [K02965]
- rpsT (IHQ72_35440): 30S ribosomal protein S20 [K02968]
- IHQ72_09850: 30S ribosomal protein S21 [K02970]
- rplA (IHQ72_22555): 50S ribosomal protein L1 [K02863]
- rplB (IHQ72_22480): 50S ribosomal protein L2 [K02886]
- rplC (IHQ72_22495): 50S ribosomal protein L3 [K02906]
- rplD (IHQ72_22490): 50S ribosomal protein L4 [K02926]
- rplE (IHQ72_22435): 50S ribosomal protein L5 [K02931]
- rplF (IHQ72_22420): 50S ribosomal protein L6 [K02933]
- rplI (IHQ72_25860): 50S ribosomal protein L9 [K02939]
- rplJ (IHQ72_22550): 50S ribosomal protein L10 [K02864]
- rplK (IHQ72_22560): 50S ribosomal protein L11 [K02867]
- rplL (IHQ72_22545): 50S ribosomal protein L7/L12 [K02935]
- rplM (IHQ72_23840): 50S ribosomal protein L13 [K02871]
- rplN (IHQ72_22445): 50S ribosomal protein L14 [K02874]
- IHQ72_22400: 50S ribosomal protein L15 [K02876]
- rplP (IHQ72_22460): 50S ribosomal protein L16 [K02878]
- rplQ (IHQ72_22370): 50S ribosomal protein L17 [K02879]
- rplR (IHQ72_22415): 50S ribosomal protein L18 [K02881]
- rplS (IHQ72_04525): 50S ribosomal protein L19 [K02884]
- rplT (IHQ72_01655): 50S ribosomal protein L20 [K02887]
- IHQ72_05580: 50S ribosomal protein L21 [K02888]
- rplV (IHQ72_22470): 50S ribosomal protein L22 [K02890]
- IHQ72_22485: 50S ribosomal protein L23 [K02892]
- rplX (IHQ72_22440): 50S ribosomal protein L24 [K02895]
- IHQ72_11870: 50S ribosomal protein L25/general stress protein Ctc [K02897]
- rpmA (IHQ72_05585): 50S ribosomal protein L27 [K02899]
- rpmB (IHQ72_07270): 50S ribosomal protein L28 [K02902]
- rpmC (IHQ72_22455): 50S ribosomal protein L29 [K02904]
- rpmD (IHQ72_22405): 50S ribosomal protein L30 [K02907]
- rpmE (IHQ72_05890): 50S ribosomal protein L31 [K02909]
- IHQ72_06415: 50S ribosomal protein L32 [K02911]
- rpmG (IHQ72_19835): 50S ribosomal protein L33 [K02913]
- rpmH (IHQ72_02270): 50S ribosomal protein L34 [K02914]
- rpmI (IHQ72_01660): 50S ribosomal protein L35 [K02916]
- rpmJ (IHQ72_06325): 50S ribosomal protein L36 [K02919]
